Oxidative Phosphorylation in Lactobacillus nodensis DSM 19682 JCM 14932 NBRC 107160
Subsystem of EMBL GEMs Lactobacillus nodensis DSM 19682 JCM 14932 NBRC 107160, a genome-scale metabolic model of Lactobacillus nodensis DSM 19682 JCM 14932 NBRC 107160. It holds 11 reactions and 8 genes.
The model file names no subsystems; reactions are grouped by the subsystem or pathway that their identifiers have in BiGG, VMH, KEGG or MetaCyc, so a group may be only a fragment of its pathway.

1. Glycerol-3-phosphate dehydrogenase (ubiquinone-8) (G3PD5)
   Glycerol 3-phosphate + Ubiquinone-8 => Dihydroxyacetone phosphate + Ubiquinol-8  (cytosol)
   Genes: WP_025024750.1

2. Glycerol-3-phosphate dehydrogenase (demethylmenaquinone-8) (G3PD7), EC 1.1.99.5
   2-Demethylmenaquinone 8 + Glycerol 3-phosphate => 2-Demethylmenaquinol 8 + Dihydroxyacetone phosphate  (cytosol)
   Genes: WP_025024750.1

3. NADPH Quinone Reductase (Ubiquinone-8) (NADPHQR2)
   H+ + Nicotinamide adenine dinucleotide phosphate - reduced + Ubiquinone-8 => Nicotinamide adenine dinucleotide phosphate + Ubiquinol-8  (cytosol)
   Genes: WP_025023803.1

4. Nitrate reductase (Ubiquinol-8) (NO3R1)
   2 H+ [cytosol] + Nitrate [cytosol] + Ubiquinol-8 [cytosol] => H2O [cytosol] + Nitrite [cytosol] + Ubiquinone-8 [cytosol] + 2 H+ [extracellular space]

5. Pyruvate oxidase (POX)
   H2O + Pyruvate + Ubiquinone-8 => Acetate + CO2 + Ubiquinol-8  (cytosol)
   Genes: WP_025023794.1

6. QRr
   H+ + Nicotinamide adenine dinucleotide phosphate - reduced + Ubiquinone => Nicotinamide adenine dinucleotide phosphate + Ubiquinol  (cytosol)
   Genes: WP_025023562.1

7. Thioredoxin reductase (NADPH) (TRDR), EC 1.8.1.9
   H+ + Nicotinamide adenine dinucleotide phosphate - reduced + Oxidized thioredoxin => Nicotinamide adenine dinucleotide phosphate + Reduced thioredoxin  (cytosol)
   Genes: WP_025023253.1 or WP_025023672.1 or WP_025024870.1 or WP_034543098.1

8. Glycerol-3-phosphate dehydrogenase (menaquinone-8) (G3PD6)
   Glycerol 3-phosphate + Menaquinone 8 => Dihydroxyacetone phosphate + Menaquinol 8  (cytosol)
   Genes: WP_025024750.1

9. Nitrate reductase (Menaquinol-8) (periplasm) (NO3R2pp)
   2 H+ [cytosol] + Menaquinol 8 [cytosol] + Nitrate [cytosol] => H2O [cytosol] + Menaquinone 8 [cytosol] + Nitrite [cytosol] + 2 H+ [periplasm]

10. Thiosulfate Dehydrogenase menaquinone 8  periplasm (TSULDHpp1)
   Menaquinol 8 [cytosol] + 2 H+ [periplasm] + Thiosulfate [periplasm] => 2 H+ [cytosol] + Menaquinone 8 [cytosol] + Hydrogen sulfide [periplasm] + Sulfite [periplasm]

11. Trithionate Reductase (TTONR1pp)
   Menaquinol 8 [cytosol] + Trithionate [periplasm] => 4 H+ [cytosol] + Menaquinone 8 [cytosol] + Sulfite [periplasm] + Thiosulfate [periplasm]

Genes: WP_025024750.1, WP_025023803.1, WP_025023794.1, WP_025023562.1, WP_025023253.1, WP_025023672.1, WP_025024870.1, WP_034543098.1